Organism: Lampropedia puyangensis. Proteins placed by automatic annotation (unreviewed entries).

Sub-pathway: AMP from IMP
Step 1 of 2: adenylosuccinate synthase (EC 6.3.4.4). Genes: purA (E9531_04870, A0A4S8FAM3)
  IMP + L-aspartate + GTP = N(6)-(1,2-dicarboxyethyl)-AMP + GDP + phosphate + 2 H(+) [RHEA:15753]
Step 2 of 2: adenylosuccinate lyase (EC 4.3.2.2). Genes: purB (E9531_02985, A0A4S8F9U1)
  (2S)-2-[5-amino-1-(5-phospho-beta-D-ribosyl)imidazole-4-carboxamido]succinate = 5-amino-1-(5-phospho-beta-D-ribosyl)imidazole-4-carboxamide + fumarate [RHEA:23920]
  N(6)-(1,2-dicarboxyethyl)-AMP = fumarate + AMP [RHEA:16853]

Pathway: AMP biosynthesis via de novo pathway (purine metabolism) in Lampropedia puyangensis.
